Pyridoxal 5'-phosphate salvage in Rouxiella aceris

Class: Cofactor metabolism. Proteins placed by automatic annotation (unreviewed entries).

Sub-pathway: pyridoxal 5'-phosphate from pyridoxal
Step 1 of 1: pyridoxal kinase (EC 2.7.1.35). Genes: pdxY (GW590_18135, A0A848MPK1)
  pyridoxal + ATP = pyridoxal 5'-phosphate + ADP + H(+) [RHEA:10224]

Sub-pathway: pyridoxal 5'-phosphate from pyridoxine 5'-phosphate
Step 1 of 1: pyridoxal 5'-phosphate synthase (EC 1.4.3.5). Genes: pdxH (GW590_18145, A0A848MS12)
  pyridoxine 5'-phosphate + O2 = pyridoxal 5'-phosphate + H2O2 [RHEA:15149]
  pyridoxamine 5'-phosphate + O2 + H2O = pyridoxal 5'-phosphate + H2O2 + NH4(+) [RHEA:15817]
